One subsystem of Path2Models BMID000000142117, a genome-scale metabolic model of Plasmodium cynomolgi strain B: 5 reactions and 4 genes.
The model assigns no subsystems; reactions are grouped by the KEGG pathway of their KEGG reaction, so a group may be only a fragment of its pathway. Arrows are two-way because the pipeline did not curate directions.

1. ATP:dephospho-CoA 3'-phosphotransferase, EC 2.7.1.24
   H(+) + CoA + ADP <=> ATP + 3'-dephospho-CoA(2-)  (intracellular)
   Genes: PCYB_127140

2. CoA:apo-[acyl-carrier-protein] pantetheinephosphotransferase, EC 2.7.8.-, 2.7.8.7
   CoA + apo-[acyl-carrier protein] <=> adenosine 3',5'-bisphosphate + holo-[acyl-carrier protein]  (intracellular)
   Genes: PCYB_053460

3. N-[(R)-4'-Phosphopantothenoyl]-L-cysteine carboxy-lyase, EC 4.1.1.36
   H(+) + N-[(R)-4-phosphonatopantothenoyl]-L-cysteinate <=> CO(2) + D-pantetheine 4'-phosphate  (intracellular)
   Genes: PCYB_052580

4. (R)-4'-Phosphopantothenate:L-cysteine ligase, EC 6.3.2.5
   H(+) + diphosphate(3-) + AMP + N-[(R)-4-phosphonatopantothenoyl]-L-cysteinate <=> ATP + (R)-4'-phosphopantothenate + L-cysteine zwitterion  (intracellular)
   Genes: PCYB_031970

5. (R)-4'-Phosphopantothenate:L-cysteine ligase, EC 6.3.2.5
   (R)-4'-phosphopantothenate + L-cysteine zwitterion + CTP(3-) <=> H(+) + diphosphate(3-) + CMP + N-[(R)-4-phosphonatopantothenoyl]-L-cysteinate  (intracellular)
   Genes: PCYB_031970

Genes: PCYB_127140, PCYB_053460, PCYB_052580, PCYB_031970

Subsystem: Pantothenate and CoA biosynthesis